Pathway: Jak-Stat signaling pathway
Species: Rattus rattus
Database: Rat Genome Database Pathway Ontology annotations
Description: The Jak-Stat pathway is a main intracellular cascade initiated primarily in response to cytokine and also other ligand signaling. Four Janus kinases (Jak) and seven signal transducers and activators of transcription (Stat) families of proteins mediate the action of almost 40 cytokine receptors, including the receptor for leptin. Combinations between four Jak(s) and seven Stat(s) shape the outcome of ligand- triggered signaling through the various receptors.
Identifier: PW:0000209
Parent terms: is a signaling pathway pertinent to immunity; is a tyrosine-specific protein kinase mediated signaling pathway
Child terms with annotated genes: altered Jak-Stat signaling pathway (2)
Evidence codes: ISO sequence orthology

Genes annotated directly (27):
- Il15 (interleukin 15): ISO PMID:8942753
- Irf1 (interferon regulatory factor 1): ISO PMID:20980260
- Socs6 (suppressor of cytokine signaling 6): ISO PMID:14607831
- Jak2 (Janus kinase 2): ISO PMID:11064147; ISO PMID:12039028; ISO PMID:17312100
- Socs7 (suppressor of cytokine signaling 7): ISO PMID:14607831
- Stat4 (signal transducer and activator of transcription 4): ISO PMID:12039028; ISO PMID:17312100
- Jak3 (Janus kinase 3): ISO PMID:12039028; ISO PMID:17312100
- Ptpn6 (protein tyrosine phosphatase non-receptor type 6): ISO PMID:16426581
- Socs3 (suppressor of cytokine signaling 3): ISO PMID:12039028
- Ptpn11 (protein tyrosine phosphatase non-receptor type 11): ISO PMID:16426581
- Ptk2b (protein tyrosine kinase 2 beta): ISO PMID:11818507
- Tyk2 (tyrosine kinase 2): ISO PMID:12039028; ISO PMID:17312100
- Socs5 (suppressor of cytokine signaling 5): ISO PMID:14607831
- Stat1 (signal transducer and activator of transcription 1): ISO PMID:12039028; ISO PMID:12191995; ISO PMID:17312100
- Stat3 (signal transducer and activator of transcription 3): ISO PMID:12039028; ISO PMID:12087100; ISO PMID:17312100
- Pias4 (protein inhibitor of activated STAT 4): ISO PMID:14607831
- Ptpn1 (protein tyrosine phosphatase non-receptor type 1): ISO PMID:16426581
- Stat5b (signal transducer and activator of transcription 5B): ISO PMID:11064147; ISO PMID:17312100
- Pias1 (protein inhibitor of activated STAT 1): ISO PMID:14607831
- Stat6 (signal transducer and activator of transcription 6): ISO PMID:12039028; ISO PMID:17312100
- Il15ra (interleukin 15 receptor subunit alpha): ISO PMID:19747902
- Jak1 (Janus kinase 1): ISO PMID:12039028; ISO PMID:12087100; ISO PMID:17312100
- Pias3 (protein inhibitor of activated STAT 3): ISO PMID:16426581
- Ptpn2 (protein tyrosine phosphatase non-receptor type 2): ISO PMID:16426581
- Stat2 (signal transducer and activator of transcription 2): ISO PMID:12039028; ISO PMID:17312100
- Pias2 (protein inhibitor of activated STAT 2): ISO PMID:16426581
- Socs4 (suppressor of cytokine signaling 4): ISO PMID:14607831
